Urea degradation in Corynebacterium stationis

Class: Nitrogen metabolism. Proteins placed by automatic annotation (unreviewed entries).

Sub-pathway: CO(2) and NH(3) from urea (urease route)
Step 1 of 1: urease (EC 3.5.1.5). Genes: ureA (AYJ05_06265, A0A120ML82), ureB (AYJ05_06260, A0A177IN86), ureC (AYJ05_06255, A0A177IP43)
  urea + 2 H2O + H(+) = hydrogencarbonate + 2 NH4(+) [RHEA:20557]
